FNDC11
Organism: Homo sapiens
Evidence: text mining, prediction, high-throughput screens or automatic expansion of pathway diagrams; not curated as such by hand
Identifier: Q9BVV2
Protein name: Fibronectin type III domain-containing protein 11

Text-mined or predicted regulation:
- Transcription factors without a cited paper, each regulates transcription of FNDC11: CEBPA, CTCF, E2F1, EGR1, HNF4A, TFAP2C [PAZAR, DoRothEA confidence D]; ETS1 [HOCOMOCO, PAZAR, DoRothEA confidence C]; MBD3, SREBF2, ZNF207 [ReMap, DoRothEA confidence D]